One subsystem of AGORA2 Pyramidobacter piscolens W5455, a genome-scale metabolic model of Pyramidobacter piscolens W5455, version 2.01: 11 reactions and 9 genes.
Reactions are grouped by the subsystem they have in other AGORA2 strains.

1. acyl-carrier protein synthase, EC 2.7.8.7
   apoprotein + Coenzyme A → acyl carrier protein + proton + adenosine 3,5-bismonophosphate(4-)  (cytoplasm)
   Genes: g.1034.peg.1951
   MetaNetX MNXR81542

2. Pantothenate Kinase, EC 2.7.1.33
   ATP + (R)-Pantothenate → D-4-Phosphopantothenate + ADP + proton  (cytoplasm)
   Genes: 352165.3.204_9.peg
   Rhea 16376; KEGG R03018; MetaNetX MNXR103050

3. Phosphopantothenate-Cysteine Ligase, EC 6.3.2.-, 6.3.2.5
   D-4-Phosphopantothenate + ATP + L-cysteine → N-((R)-4-Phosphopantothenoyl)-L-cysteine + AMP + proton + Diphosphate  (cytoplasm)
   Genes: 352165.3.peg.203
   Rhea 25159; KEGG R04230; MetaNetX MNXR103120

4. Phosphopantothenoylcysteine Decarboxylase, EC 4.1.1.36
   N-((R)-4-Phosphopantothenoyl)-L-cysteine + proton → Carbon dioxide + Pantetheine 4-phosphate  (cytoplasm)
   Genes: 352165.3.203.peg
   Rhea 16796; KEGG R03269; MetaNetX MNXR103098

5. Phosphopantetheine Adenylyltransferase (Ec 2.7.7.3)
   ATP + proton + Pantetheine 4-phosphate → Dephospho-CoA + Diphosphate  (cytoplasm)
   Genes: 352165.3.1154_15.peg
   MetaNetX MNXR4514

6. Dephospho Coenzyme A Kinase, EC 2.7.1.24
   ATP + Dephospho-CoA → ADP + Coenzyme A + proton  (cytoplasm)
   Genes: 352165.3.2428_12.peg
   Rhea 18248; KEGG R00130; MetaNetX MNXR97762

7. ATP:Pantothenate 4-Phosphotransferase, EC 2.7.1.33
   ATP + pantetheine ⇌ ADP + proton + Pantetheine 4-phosphate  (cytoplasm)
   Genes: 352165.3.204_9.peg
   MetaNetX MNXR5843

8. (R)-4-Phosphopantothenate:L-Cysteine Ligase Ec:6.3.2.5
   D-4-Phosphopantothenate + CTP + L-cysteine → N-((R)-4-Phosphopantothenoyl)-L-cysteine + CMP + proton + Diphosphate  (cytoplasm)
   Genes: 352165.3.203.peg
   MetaNetX MNXR4400

9. 2 dehydropantoate formaldehyde lyase 3 methyl 2 oxobutanoate forming
   2-Dehydropantoate ⇌ 3-methyl-2-oxobutanoate + formaldehyde  (cytoplasm)
   Genes: g.1034.peg.458
   MetaNetX MNXR7147

10. 3-methyl-2-oxobutanoate hydroxymethyltransferase, EC 2.1.2.11
   3-methyl-2-oxobutanoate + Water + 5,10-Methylenetetrahydrofolate → 2-Dehydropantoate + 5,6,7,8-Tetrahydrofolate  (cytoplasm)
   Genes: 352165.3.1475.peg
   MetaNetX MNXR3626

11. 2-dehydropantoate 2-reductase, EC 1.1.1.169
   2-Dehydropantoate + proton + Nicotinamide adenine dinucleotide phosphate - reduced → Nicotinamide adenine dinucleotide phosphate + (R)-Pantoate  (cytoplasm)
   Genes: 352165.3.2239.peg

Genes: g.1034.peg.458, g.1034.peg.1951, 352165.3.2428_12.peg, 352165.3.2239.peg, 352165.3.1475.peg, 352165.3.204_9.peg, 352165.3.203.peg, 352165.3.peg.203, 352165.3.1154_15.peg

Subsystem: CoA synthesis